AMP biosynthesis via de novo pathway in Candidatus Magnetobacterium bavaricum

Class: Purine metabolism. Proteins placed by automatic annotation (unreviewed entries).

Sub-pathway: AMP from IMP
Step 1 of 2: adenylosuccinate synthase (EC 6.3.4.4). Genes: purA (MBAV_001588, A0A0F3GWE2), purA (MBAV_000237, A0A0F3H016)
  IMP + L-aspartate + GTP = N(6)-(1,2-dicarboxyethyl)-AMP + GDP + phosphate + 2 H(+) [RHEA:15753]
Step 2 of 2: adenylosuccinate lyase (EC 4.3.2.2). Genes: MBAV_000486 (A0A0F3H330)
  (2S)-2-[5-amino-1-(5-phospho-beta-D-ribosyl)imidazole-4-carboxamido]succinate = 5-amino-1-(5-phospho-beta-D-ribosyl)imidazole-4-carboxamide + fumarate [RHEA:23920]
  N(6)-(1,2-dicarboxyethyl)-AMP = fumarate + AMP [RHEA:16853]
